Sulfate assimilation in Piedraia hortae CBS 480.64

Class: Sulfur metabolism. Proteins placed by automatic annotation (unreviewed entries).

Member: sulfate adenylyltransferase (EC 2.7.7.4); adenylyl-sulfate kinase (EC 2.7.1.25). Genes: MET3 (K470DRAFT_214953, A0A6A7C2Q1)
  sulfate + ATP + H(+) = adenosine 5'-phosphosulfate + diphosphate [RHEA:18133]
  adenosine 5'-phosphosulfate + ATP = 3'-phosphoadenylyl sulfate + ADP + H(+) [RHEA:24152]
